Glycine cleavage in Candidatus Odinarchaeum yellowstonii

Genome GCA_001940665.2 (Asgardarchaeota); 4 of 5 orthologous groups present.

- GcvP2, Glycine cleavage system protein P (pyridoxal-binding), C-terminal domain (COG1003; EC 1.4.4.2): OdinLCB4_004585 (WEU39761.1, 516 aa)
  N(6)-[(R)-lipoyl]-L-lysyl-[glycine-cleavage complex H protein] + glycine + H(+) = N(6)-[(R)-S(8)-aminomethyldihydrolipoyl]-L-lysyl-[glycine-cleavage complex H protein] + CO2
- GcvT, Glycine cleavage system protein T (aminomethyltransferase) (COG0404; EC 2.1.2.10): OdinLCB4_003070 (WEU40907.1, 385 aa)
  N(6)-[(R)-S(8)-aminomethyldihydrolipoyl]-L-lysyl-[protein] + (6S)-5,6,7,8-tetrahydrofolate = N(6)-[(R)-dihydrolipoyl]-L-lysyl-[protein] + (6R)-5,10-methylene-5,6,7,8-tetrahydrofolate + NH4(+)
- GcvH, Glycine cleavage system protein H (lipoate-binding) (COG0509): OdinLCB4_003040 (WEU41055.1, 152 aa), OdinLCB4_006070 (WEU40035.1, 142 aa)
- Lpd, Dihydrolipoyl dehydrogenase (COG1249; EC 1.8.1.4): OdinLCB4_001575 (WEU40647.1, 460 aa), OdinLCB4_006835 (WEU40179.1, 465 aa)
  N(6)-[(R)-dihydrolipoyl]-L-lysyl-[protein] + NAD(+) = N(6)-[(R)-lipoyl]-L-lysyl-[protein] + NADH + H(+)
Not found in this genome: GcvP1 (COG0403)
